# Lysine biosynthesis - Pseudomonas asturiensis
KEGG pathway past00300
Organism: Pseudomonas asturiensis (Prokaryotes > Bacteria > other Gammaproteobacteria > Pseudomonas)
Derived from the reference map by orthology, which does not show that the pathway is active here.
Class: Metabolism > Amino acid metabolism

## Lysine biosynthesis, succinyl-DAP pathway, aspartate => lysine (module M00016, complete in this genome)
1) L-Aspartate => 4-Phospho-L-aspartate. ATP + L-Aspartate <=> ADP + 4-Phospho-L-aspartate (R00480, EC 2.7.2.4). Catalysed by aspartate kinase: N015_18850.
2) 4-Phospho-L-aspartate => L-Aspartate 4-semialdehyde. L-Aspartate 4-semialdehyde + Orthophosphate + NADP+ <=> 4-Phospho-L-aspartate + NADPH + H+ (R02291, EC 1.2.1.11). Catalysed by aspartate-semialdehyde dehydrogenase: asd (N015_17020).
3) L-Aspartate 4-semialdehyde => (2S,4S)-4-Hydroxy-2,3,4,5-tetrahydrodipicolinate. L-Aspartate 4-semialdehyde + Pyruvate <=> (2S,4S)-4-Hydroxy-2,3,4,5-tetrahydrodipicolinate + H2O (R10147, EC 4.3.3.7). Catalysed by 4-hydroxy-tetrahydrodipicolinate synthase: N015_07860.
4) (2S,4S)-4-Hydroxy-2,3,4,5-tetrahydrodipicolinate => 2,3,4,5-Tetrahydrodipicolinate. 2,3,4,5-Tetrahydrodipicolinate + NAD+ + H2O <=> (2S,4S)-4-Hydroxy-2,3,4,5-tetrahydrodipicolinate + NADH + H+ (R04198, EC 1.17.1.8). Catalysed by 4-hydroxy-tetrahydrodipicolinate reductase: dapB (N015_04895). Alternatively: 2,3,4,5-Tetrahydrodipicolinate + NADP+ + H2O <=> (2S,4S)-4-Hydroxy-2,3,4,5-tetrahydrodipicolinate + NADPH + H+ (R04199, EC 1.17.1.8). Catalysed by 4-hydroxy-tetrahydrodipicolinate reductase: dapB.
5) 2,3,4,5-Tetrahydrodipicolinate => N-Succinyl-2-L-amino-6-oxoheptanedioate. Succinyl-CoA + 2,3,4,5-Tetrahydrodipicolinate + H2O <=> CoA + N-Succinyl-2-L-amino-6-oxoheptanedioate (R04365, EC 2.3.1.117). Catalysed by 2,3,4,5-tetrahydropyridine-2,6-dicarboxylate N-succinyltransferase: dapD (N015_07300).
6) N-Succinyl-2-L-amino-6-oxoheptanedioate <=> N-Succinyl-LL-2,6-diaminoheptanedioate. N-Succinyl-LL-2,6-diaminoheptanedioate + 2-Oxoglutarate <=> N-Succinyl-2-L-amino-6-oxoheptanedioate + L-Glutamate (R04475, EC 2.6.1.17). Catalysed by acetylornithine/N-succinyldiaminopimelate aminotransferase: N015_15145; N-succinyldiaminopimelate aminotransferase: dapC (N015_07320).
7) N-Succinyl-LL-2,6-diaminoheptanedioate => LL-2,6-Diaminoheptanedioate. N-Succinyl-LL-2,6-diaminoheptanedioate + H2O <=> Succinate + LL-2,6-Diaminoheptanedioate (R02734, EC 3.5.1.18). Catalysed by succinyl-diaminopimelate desuccinylase: dapE (N015_07280).
8) LL-2,6-Diaminoheptanedioate <=> meso-2,6-Diaminoheptanedioate (R02735, EC 5.1.1.7). Catalysed by diaminopimelate epimerase: dapF (N015_25925).
9) meso-2,6-Diaminoheptanedioate => L-Lysine. meso-2,6-Diaminoheptanedioate <=> L-Lysine + CO2 (R00451, EC 4.1.1.20). Catalysed by diaminopimelate decarboxylase: lysA (N015_25920), lysA (N015_00765).

## Further reactions
  2-Oxoadipate <=> L-2-Aminoadipate. L-2-Aminoadipate + 2-Oxoglutarate <=> 2-Oxoadipate + L-Glutamate (R01939, EC 2.6.1.39). Catalysed by 2-aminoadipate transaminase: N015_17725.
  meso-2,6-Diaminoheptanedioate => UDP-N-acetylmuramoyl-L-alanyl-gamma-D-glutamyl-meso-2,6-diaminopimelate. ATP + UDP-N-acetylmuramoyl-L-alanyl-D-glutamate + meso-2,6-Diaminoheptanedioate <=> ADP + Orthophosphate + UDP-N-acetylmuramoyl-L-alanyl-gamma-D-glutamyl-meso-2,6-diaminopimelate (R02788, EC 6.3.2.13). Catalysed by UDP-N-acetylmuramoyl-L-alanyl-D-glutamate--2,6-diaminopimelate ligase: N015_21830.
  UDP-N-acetylmuramoyl-L-alanyl-gamma-D-glutamyl-meso-2,6-diaminopimelate => UDP-N-acetylmuramoyl-L-alanyl-D-glutamyl-6-carboxy-L-lysyl-D-alanyl-D-alanine. ATP + UDP-N-acetylmuramoyl-L-alanyl-gamma-D-glutamyl-meso-2,6-diaminopimelate + D-Alanyl-D-alanine <=> ADP + Orthophosphate + UDP-N-acetylmuramoyl-L-alanyl-D-glutamyl-6-carboxy-L-lysyl-D-alanyl-D-alanine (R04617, EC 6.3.2.10). Catalysed by UDP-N-acetylmuramoyl-tripeptide--D-alanyl-D-alanine ligase: murF (N015_21825).
  L-Homoserine <=> L-Aspartate 4-semialdehyde. L-Homoserine + NAD+ <=> L-Aspartate 4-semialdehyde + NADH + H+ (R01773, EC 1.1.1.3). Catalysed by homoserine dehydrogenase: N015_07050.
  L-Homoserine <=> L-Aspartate 4-semialdehyde. L-Homoserine + NADP+ <=> L-Aspartate 4-semialdehyde + NADPH + H+ (R01775, EC 1.1.1.3). Catalysed by homoserine dehydrogenase: N015_07050.

## Modules complete in this genome
  Lysine biosynthesis, succinyl-DAP pathway, aspartate => lysine (M00016)
